Organism: Streptomyces pactum. Proteins placed by automatic annotation (unreviewed entries).

Sub-pathway: (S)-malate from isocitrate
Step 2 of 2: malate synthase (EC 2.3.3.9). Genes: B1H29_07165 (A0A1S6J4P3)
  glyoxylate + acetyl-CoA + H2O = (S)-malate + CoA + H(+) [RHEA:18181]

Pathway: glyoxylate cycle (carbohydrate metabolism) in Streptomyces pactum.
